Organism: Xenorhabdus szentirmaii DSM 16338. Proteins placed by automatic annotation (unreviewed entries).

Sub-pathway: CoA from (R)-pantothenate
Step 1 of 5: pantothenate kinase (EC 2.7.1.33). Genes: coaA (XSR1_890003, W1J4F4)
  (R)-pantothenate + ATP = (R)-4'-phosphopantothenate + ADP + H(+) [RHEA:16373]
Step 3 of 5: phosphopantothenoylcysteine decarboxylase (EC 4.1.1.36); phosphopantothenate--cysteine ligase (CTP) (EC 6.3.2.5). Genes: coaBC (XSR1_40086, W1IZZ4)
  N-[(R)-4-phosphopantothenoyl]-L-cysteine + H(+) = (R)-4'-phosphopantetheine + CO2 [RHEA:16793]
  (R)-4'-phosphopantothenate + L-cysteine + CTP = N-[(R)-4-phosphopantothenoyl]-L-cysteine + CMP + diphosphate + H(+) [RHEA:19397]
Step 4 of 5: pantetheine-phosphate adenylyltransferase (EC 2.7.7.3). Genes: coaD (XSR1_40097, W1J3N2)
  (R)-4'-phosphopantetheine + ATP + H(+) = 3'-dephospho-CoA + diphosphate [RHEA:19801]
Step 5 of 5: dephospho-CoA kinase (EC 2.7.1.24). Genes: coaE (XSR1_80013, W1J425)
  3'-dephospho-CoA + ATP = ADP + CoA + H(+) [RHEA:18245]

Pathway: coenzyme A biosynthesis (cofactor biosynthesis) in Xenorhabdus szentirmaii DSM 16338.
